Terpenoid backbone biosynthesis - Pseudomonas lijiangensis
KEGG pathway plij00900
Organism: Pseudomonas lijiangensis (Prokaryotes > Bacteria > other Gammaproteobacteria > Pseudomonas)
Derived from the reference map by orthology, which does not show that the pathway is active here.
Class: Metabolism > Metabolism of terpenoids and polyketides

Terpenoids, also known as isoprenoids, are a large class of natural products consisting of isoprene (C5) units. There are two biosynthetic pathways, the mevalonate pathway and the non-mevalonate pathway or the MEP/DOXP pathway, for the terpenoid building blocks: isopentenyl diphosphate (IPP) and dimethylallyl diphosphate (DMAPP). The action of prenyltransferases then generates higher-order building blocks: geranyl diphosphate (GPP), farsenyl diphosphate (FPP), and geranylgeranyl diphosphate (GGPP), which are the precursors of monoterpenoids (C10), sesquiterpenoids (C15), and diterpenoids (C20), respectively. Condensation of these building blocks gives rise to the precursors of sterols (C30) and carotenoids (C40). The MEP/DOXP pathway is absent in higher animals and fungi, but in green plants the MEP/DOXP and mevalonate pathways co-exist in separate cellular compartments. The MEP/DOXP pathway, operating in the plastids, is responsible for the formation of essential oil monoterpenes and linalyl acetate, some sesquiterpenes, diterpenes, and carotenoids and phytol. The mevalonate pathway, operating in the cytosol, gives rise to triterpenes, sterols, and most sesquiterpenes.

C5 isoprenoid biosynthesis, non-mevalonate pathway (module M00096, partly present):
Step 1: D-Glyceraldehyde 3-phosphate + Pyruvate <=> 1-Deoxy-D-xylulose 5-phosphate. Pyruvate + D-Glyceraldehyde 3-phosphate <=> 1-Deoxy-D-xylulose 5-phosphate + CO2 (R05636, EC 2.2.1.7). Catalysed by 1-deoxy-D-xylulose-5-phosphate synthase: dxs (KQP88_21545).
Step 2: 1-Deoxy-D-xylulose 5-phosphate => 2-C-Methyl-D-erythritol 4-phosphate. 2-C-Methyl-D-erythritol 4-phosphate + NADP+ <=> 1-Deoxy-D-xylulose 5-phosphate + NADPH + H+ (R05688, EC 1.1.1.267). Catalysed by 1-deoxy-D-xylulose-5-phosphate reductoisomerase: ispC (KQP88_06105).
Step 3: 2-C-Methyl-D-erythritol 4-phosphate => 4-(Cytidine 5'-diphospho)-2-C-methyl-D-erythritol. 2-C-Methyl-D-erythritol 4-phosphate + CTP <=> 4-(Cytidine 5'-diphospho)-2-C-methyl-D-erythritol + Diphosphate (R05633, EC 2.7.7.60). Catalysed by 2-C-methyl-D-erythritol 4-phosphate cytidylyltransferase: ispD (KQP88_06185).
Step 4: 4-(Cytidine 5'-diphospho)-2-C-methyl-D-erythritol => 2-Phospho-4-(cytidine 5'-diphospho)-2-C-methyl-D-erythritol. 4-(Cytidine 5'-diphospho)-2-C-methyl-D-erythritol + ATP <=> 2-Phospho-4-(cytidine 5'-diphospho)-2-C-methyl-D-erythritol + ADP (R05634, EC 2.7.1.148). Catalysed by 4-diphosphocytidyl-2-C-methyl-D-erythritol kinase: ispE (KQP88_04240).
Step 5: 2-Phospho-4-(cytidine 5'-diphospho)-2-C-methyl-D-erythritol => 2-C-Methyl-D-erythritol 2,4-cyclodiphosphate. 2-Phospho-4-(cytidine 5'-diphospho)-2-C-methyl-D-erythritol <=> 2-C-Methyl-D-erythritol 2,4-cyclodiphosphate + CMP (R05637, EC 4.6.1.12). Catalysed by 2-C-methyl-D-erythritol 2,4-cyclodiphosphate synthase: ispF (KQP88_06205).
Step 6: 2-C-Methyl-D-erythritol 2,4-cyclodiphosphate => 1-Hydroxy-2-methyl-2-butenyl 4-diphosphate. 2-C-Methyl-D-erythritol 2,4-cyclodiphosphate + 2 Reduced ferredoxin <=> 1-Hydroxy-2-methyl-2-butenyl 4-diphosphate + H2O + 2 Oxidized ferredoxin (R08689, EC 1.17.7.1). Catalysed by (E)-4-hydroxy-3-methylbut-2-enyl-diphosphate synthase: ispG (KQP88_05530). Alternatively: 1-Hydroxy-2-methyl-2-butenyl 4-diphosphate + H2O + Oxidized flavodoxin <=> 2-C-Methyl-D-erythritol 2,4-cyclodiphosphate + Reduced flavodoxin (R10859, EC 1.17.7.3). Catalysed by (E)-4-hydroxy-3-methylbut-2-enyl-diphosphate synthase: ispG.
Step 7: 1-Hydroxy-2-methyl-2-butenyl 4-diphosphate => Isopentenyl diphosphate. 1-Hydroxy-2-methyl-2-butenyl 4-diphosphate + 2 Reduced ferredoxin + 2 H+ <=> Isopentenyl diphosphate + 2 Oxidized ferredoxin + H2O (R05884, EC 1.17.7.4). Catalysed by 4-hydroxy-3-methylbut-2-en-1-yl diphosphate reductase: ispH (KQP88_20705).
Step 8: Isopentenyl diphosphate <=> Dimethylallyl diphosphate. Reaction R01123. No gene is listed for this step.

C10-C20 isoprenoid biosynthesis, bacteria (module M00364, partly present):
Step 1: Dimethylallyl diphosphate + Isopentenyl diphosphate => Geranyl diphosphate. Dimethylallyl diphosphate + Isopentenyl diphosphate <=> Diphosphate + Geranyl diphosphate (R01658, EC 2.5.1.1). Catalysed by geranylgeranyl diphosphate synthase, type II: KQP88_21540.
Step 2: Geranyl diphosphate + Isopentenyl diphosphate => trans,trans-Farnesyl diphosphate. Geranyl diphosphate + Isopentenyl diphosphate <=> Diphosphate + trans,trans-Farnesyl diphosphate (R02003, EC 2.5.1.10). Catalysed by geranylgeranyl diphosphate synthase, type II: KQP88_21540.
Step 3: trans,trans-Farnesyl diphosphate + Isopentenyl diphosphate => Geranylgeranyl diphosphate. trans,trans-Farnesyl diphosphate + Isopentenyl diphosphate <=> Diphosphate + Geranylgeranyl diphosphate (R02061, EC 2.5.1.29). Catalysed by geranylgeranyl diphosphate synthase, type II: KQP88_21540.

Further reactions:
  Acetyl-CoA <=> Acetoacetyl-CoA. 2 Acetyl-CoA <=> CoA + Acetoacetyl-CoA (R00238, EC 2.3.1.9). Catalysed by acetyl-CoA C-acetyltransferase: KQP88_03885, KQP88_11780, KQP88_22195.
  trans-Anhydromevalonate 5-phosphate => Isopentenyl phosphate. trans-Anhydromevalonate 5-phosphate <=> Isopentenyl phosphate + CO2 (R12895, EC 4.1.1.126). Catalysed by flavin prenyltransferase: ubiX (KQP88_21350).
  1-Hydroxy-2-methyl-2-butenyl 4-diphosphate => Dimethylallyl diphosphate. Dimethylallyl diphosphate + 2 Oxidized ferredoxin + H2O <=> 1-Hydroxy-2-methyl-2-butenyl 4-diphosphate + 2 Reduced ferredoxin + 2 H+ (R08210, EC 1.17.7.4). Catalysed by 4-hydroxy-3-methylbut-2-en-1-yl diphosphate reductase: ispH.
  trans,trans-Farnesyl diphosphate => di-trans,poly-cis-Undecaprenyl diphosphate. trans,trans-Farnesyl diphosphate + 8 Isopentenyl diphosphate <=> di-trans,poly-cis-Undecaprenyl diphosphate + 8 Diphosphate (R06447, EC 2.5.1.31). Catalysed by undecaprenyl diphosphate synthase: uppS (KQP88_06095).
  trans,trans-Farnesyl diphosphate => all-trans-Octaprenyl diphosphate. trans,trans-Farnesyl diphosphate + 5 Isopentenyl diphosphate <=> all-trans-Octaprenyl diphosphate + 5 Diphosphate (R09248, EC 2.5.1.90). Catalysed by octaprenyl-diphosphate synthase: KQP88_20765.
